Organism: Chitinophaga silvatica. Proteins placed by automatic annotation (unreviewed entries).

Other members. Genes: DVR12_02000 (A0A3E1YGN9)

Pathway: L-arabinan degradation (glycan metabolism) in Chitinophaga silvatica.
